SOX3: predicted functional interactions
Reactome functional interaction network. Organism: Homo sapiens.

- SOX3 has a predicted functional interaction (classifier score) with BHLHE41 (0.89), NSD3 (0.89), SOX2 (0.91).